fgf6a
Organism: Danio rerio

Receptors in cell-cell communication lists:
- fgfr1a (Fibroblast growth factor receptor 1-A): listed by CellChatDB, ConnectomeDB2025; FGF signalling; secreted signaling; inferred from the human pair; PMID 4393358, 8663044
- fgfr2 (Fibroblast growth factor receptor 2): listed by CellChatDB, ConnectomeDB2025; FGF signalling; secreted signaling; inferred from the human pair; PMID 4393358, 8663044
- fgfr3 (Fibroblast growth factor receptor 3): listed by CellChatDB, ConnectomeDB2025; FGF signalling; secreted signaling; inferred from the human pair; PMID 4393358, 8663044
- fgfr1b: listed by CellChatDB; FGF signalling; secreted signaling; PMID 4393358
- fgfr1bl: listed by CellChatDB; FGF signalling; secreted signaling; PMID 4393358
- fgfr4 (Fibroblast growth factor receptor 4): listed by ConnectomeDB2025; inferred from the human pair; PMID 1385111, 8663044